Clusters of the STRING functional association network
Organism: Alteromonas macleodii

Mixed, incl. Alpha/Beta hydrolase fold, and Isomerase activity: AMN12062.1, AMN12063.1, AMN12064.1, AMN12065.1, AMN12066.1, AMN12067.1
Mixed, incl. Glycerophospholipid metabolism, and Amino-acid betaine metabolic process: AMN10130.1, AMN10172.1, glpK, glpD, AMN10477.1, gpsA, AMN10491.1, psd, plsY, AMN10743.1, AMN10812.1, betI, AMN11167.1, AMN11189.1, AMN11717.1, AMN11718.1, AMN11776.1, AMN11945.1, pgsA, AMN12108.1, AMN12266.1, AMN13847.1, alkJ, AMN12329.1, AMN12330.1, AMN12331.1, AMN12332.1, AMN12354.1, pssA, AMN12418.1, AMN12478.1, AMN12479.1, AMN12481.1, AMN12482.1, AMN12600.1, betA, AMN12881.1, AMN12906.1, AMN12923.1, AMN13905.1, AMN12977.1, AMN12978.1, AMN13015.1, AMN13016.1, AMN13017.1, AMN13119.1, AMN13196.1, AMN13354.1, AMN13930.1, plsB
Glycerophospholipid metabolism, and Glycerolipid metabolism: glpK, glpD, gpsA, AMN10491.1, psd, plsY, AMN10743.1, AMN10812.1, AMN11167.1, AMN11776.1, AMN11945.1, pgsA, AMN12266.1, AMN13847.1, AMN12329.1, AMN12330.1, AMN12331.1, AMN12332.1, pssA, AMN12418.1, AMN12881.1, AMN12906.1, AMN12923.1, AMN12977.1, AMN12978.1, AMN13015.1, AMN13016.1, AMN13017.1, AMN13119.1, AMN13196.1, AMN13354.1, AMN13930.1, plsB
Glycerophospholipid metabolism, and Glycerol metabolic process: glpK, glpD, gpsA, AMN10491.1, psd, plsY, AMN10812.1, AMN11167.1, AMN11776.1, AMN11945.1, pgsA, AMN12329.1, AMN12332.1, pssA, AMN12418.1, AMN12881.1, AMN12906.1, AMN12923.1, AMN12977.1, AMN12978.1, AMN13354.1, AMN13930.1, plsB
Glycerolipid metabolism, and glycerol-3-phosphate dehydrogenase complex: glpK, glpD, gpsA, AMN10491.1, plsY, AMN10812.1, AMN11167.1, AMN11776.1, AMN11945.1, AMN12329.1, AMN12332.1, AMN12881.1, AMN12906.1, AMN12923.1, AMN13354.1, AMN13930.1, plsB
Glycerophosphodiester phosphodiesterase domain, and Alditol phosphate metabolic process: glpK, glpD, AMN10491.1, AMN11167.1, AMN12923.1
Glycerolipid metabolism: AMN10812.1, AMN11776.1, AMN11945.1, AMN12329.1, AMN12332.1, AMN12906.1
CDP-alcohol phosphatidyltransferase activity, and Phosphatidylglycerol metabolic process: psd, pgsA, pssA, AMN12418.1, AMN12977.1, AMN12978.1
Mixed, incl. Cell-cell adhesion, and Alkaline phosphatase PhoX: AMN10743.1, AMN12266.1, AMN12330.1, AMN12331.1, AMN13119.1, AMN13196.1
Mixed, incl. Amino-acid betaine metabolic process, and BCCT transporter family: AMN10130.1, AMN10172.1, AMN10477.1, betI, AMN11189.1, AMN11717.1, AMN11718.1, AMN12108.1, alkJ, AMN12354.1, AMN12478.1, AMN12479.1, AMN12481.1, AMN12482.1, AMN12600.1, betA, AMN13905.1
Amino-acid betaine metabolic process, and BCCT transporter family: AMN10172.1, betI, alkJ, AMN12354.1, AMN12600.1, betA, AMN13905.1
Protein export: secB, secF, ffh, secG, AMN12377.1, era, rnc, lepB, lepA, secF-2, secD, yajC, secA, ftsY, secE, yidC
Phospholipase activity, and Beta-lactamase superfamily domain: AMN10477.1, AMN12478.1, AMN12479.1, AMN12481.1, AMN12482.1
Protein export: secB, secF, ffh, secG, secF-2, secD, yajC, secA, ftsY, secE, yidC
Mostly uncharacterized, incl. Protein repair, and rRNA base methylation: AMN10891.1, AMN10892.1, AMN10893.1, AMN10894.1, estA, AMN11320.1, AMN11321.1, AMN11746.1, rlmJ, AMN11913.1, tesB, AMN11915.1, AMN11925.1, AMN11926.1, AMN11927.1, AMN11928.1, AMN11929.1, rlmL, AMN11933.1, AMN11934.1, AMN11935.1, dgt, msrP, msrQ, AMN12389.1, AMN12390.1, AMN13858.1, AMN12391.1
Mixed, incl. Protein repair, and Cell surface: AMN10891.1, AMN10892.1, AMN10893.1, AMN10894.1, estA, AMN11320.1, AMN11321.1, AMN11746.1, dgt, msrP, msrQ, AMN12389.1, AMN12390.1, AMN13858.1, AMN12391.1
Mixed, incl. DoxX family, and Cellular response to metal ion: AMN11746.1, AMN12389.1, AMN12390.1, AMN13858.1, AMN12391.1
Protein export: secF, ffh, secG, ftsY, secE, yidC
Mixed, incl. Protein repair, and Membrane component of ABC transporter, predicted: estA, AMN11320.1, AMN11321.1, dgt, msrP, msrQ
Mixed, incl. rRNA base methylation, and Patched family: rlmJ, AMN11913.1, tesB, AMN11915.1, AMN11925.1, AMN11926.1, AMN11927.1, AMN11928.1, AMN11929.1, rlmL, AMN11933.1, AMN11934.1, AMN11935.1
Mixed, incl. Patched family, and Tyrosinase activity: AMN11925.1, AMN11926.1, AMN11927.1, AMN11928.1, AMN11929.1
Mixed, incl. Ubiquinone metabolic process, and Translocase: ubiC, ubiA, AMN10165.1, ubiX, AMN10786.1, zapE, rnfE, rnfG, rnfD, rnfC, rnfB, rnfA, AMN11281.1, ubiF, AMN13786.1, AMN11423.1, AMN11424.1, dapE, AMN11426.1, AMN11428.1, AMN11578.1, AMN11677.1, AMN11715.1, AMN11716.1, AMN11874.1, ubiG, dapE-2, AMN12687.1, AMN12688.1, AMN12689.1, AMN12690.1, AMN12691.1, rbsK, AMN12693.1, AMN13076.1, AMN13077.1, nqrF, nqrE, nqrD, nqrC, nqrB, nqrA, ubiD, ubiB, AMN13218.1, ubiE, ubiG-2, AMN13621.1, AMN13622.1, AMN13623.1
Mixed, incl. Ubiquinone metabolic process, and Succinyl-diaminopimelate desuccinylase activity: ubiC, ubiA, AMN10165.1, ubiX, AMN10786.1, zapE, AMN11281.1, ubiF, AMN13786.1, AMN11423.1, AMN11424.1, dapE, AMN11426.1, AMN11428.1, AMN11677.1, AMN11874.1, ubiG, dapE-2, AMN12687.1, AMN12688.1, AMN12689.1, AMN12690.1, AMN12691.1, rbsK, AMN12693.1, ubiD, ubiB, AMN13218.1, ubiE, ubiG-2, AMN13621.1, AMN13622.1, AMN13623.1
Ubiquinone metabolic process, and YgfB-like: ubiC, ubiA, AMN10165.1, ubiX, AMN10786.1, zapE, AMN11281.1, ubiF, AMN11677.1, ubiG, AMN12687.1, AMN12688.1, AMN12689.1, AMN12690.1, AMN12691.1, rbsK, AMN12693.1, ubiD, ubiB, AMN13218.1, ubiE, ubiG-2, AMN13621.1, AMN13622.1, AMN13623.1
Ubiquinone metabolic process, and YgfB-like: ubiC, ubiA, AMN10165.1, ubiX, ubiF, AMN11677.1, ubiG, AMN12687.1, AMN12688.1, AMN12689.1, AMN12690.1, AMN12691.1, rbsK, AMN12693.1, ubiD, ubiB, AMN13218.1, ubiE, ubiG-2
Ubiquinone metabolic process: ubiC, ubiA, AMN10165.1, ubiX, ubiF, AMN11677.1, ubiG, AMN12687.1, AMN12688.1, ubiD, ubiB, AMN13218.1, ubiE, ubiG-2
Ubiquinone biosynthesis complex, and Ubiquinone biosynthesis O-methyltransferase: ubiF, AMN11677.1, ubiG, AMN12687.1, AMN12688.1, ubiE, ubiG-2
Mixed, incl. YgfB-like, and Peptidase M24, methionine aminopeptidase: AMN12689.1, AMN12690.1, AMN12691.1, rbsK, AMN12693.1
Succinyl-diaminopimelate desuccinylase activity, and Hedgehog signalling/DD-peptidase zinc-binding domain superfamily: AMN11423.1, AMN11424.1, dapE, AMN11426.1, dapE-2
Translocase, and Protein flavinylation: rnfE, rnfG, rnfD, rnfC, rnfB, rnfA, AMN11578.1, AMN11715.1, AMN11716.1, AMN13076.1, AMN13077.1, nqrF, nqrE, nqrD, nqrC, nqrB, nqrA
Sodium transport: nqrF, nqrE, nqrD, nqrC, nqrB, nqrA
Translocase: rnfE, rnfG, rnfD, rnfC, rnfB, rnfA
Mixed, incl. Phosphoglycolate phosphatase-like, domain 2, and Major facilitator superfamily domain: AMN10266.1, AMN10268.1, AMN10269.1, AMN13700.1, trpS, AMN13701.1, AMN10447.1, AMN10448.1, AMN10449.1, AMN10450.1, AMN13718.1, AMN10641.1, AMN10862.1, AMN11153.1, AMN11615.1, AMN12042.1, AMN12094.1, AMN12095.1, AMN12096.1
Mixed, incl. Haloacid dehalogenase-like hydrolase, and Flavodoxin, long chain: trpS, AMN10449.1, AMN10450.1, AMN11615.1, AMN12042.1, AMN12094.1, AMN12095.1, AMN12096.1
Mixed, incl. Phosphoglycolate phosphatase-like, domain 2, and MFS_1 like family: AMN10266.1, AMN10268.1, AMN10269.1, AMN13718.1, AMN10641.1, AMN10862.1, AMN11153.1
Mixed, incl. DsrEFH-like, and Rhodanese Homology Domain: AMN10879.1, AMN10880.1, AMN10881.1, AMN10882.1, AMN10883.1, AMN10884.1, yvqK, AMN11545.1, mfd, AMN11549.1, rlmI, AMN11943.1, AMN11983.1, AMN11984.1, AMN11985.1, AMN11986.1, tusE, AMN11988.1, AMN12842.1, AMN12843.1, AMN12846.1, AMN12847.1, AMN12848.1, AMN12849.1, AMN12850.1, AMN12851.1, trmA, tusA
Mixed, incl. DsrEFH-like, and Metallo-beta-lactamase superfamily: AMN10879.1, AMN10880.1, AMN10881.1, AMN10882.1, AMN10883.1, AMN10884.1, rlmI, AMN11983.1, AMN11984.1, AMN11985.1, AMN11986.1, tusE, AMN11988.1, trmA, tusA
DsrEFH-like, and Regulation of cell death: AMN11983.1, AMN11984.1, AMN11985.1, AMN11986.1, tusE
Peptidase S26, and mRNA processing: AMN12377.1, era, rnc, lepB, lepA
Mixed, incl. tRNA thio-modification, and Metallo-beta-lactamase superfamily: AMN10879.1, AMN10880.1, AMN10881.1, AMN10882.1, AMN10883.1, AMN10884.1, tusA
